# Nucleotide excision repair - Gottschalkia acidurici
KEGG pathway cad03420
Organism: Gottschalkia acidurici (Prokaryotes > Bacteria > other Bacillota > Gottschalkia)
The steps and any description are KEGG's general ones. This genome's genes are matched to them by orthology.
Class: Genetic Information Processing > Replication and repair

## Genes
- ligA (Curi_c03120): NAD-dependent DNA ligase LigA [K01972; EC 6.5.1.2]
- polA (Curi_c09890): DNA polymerase I [K02335; EC 2.7.7.7]
- pcrA (Curi_c03110): ATP-dependent DNA helicase PcrA [K03657; EC 5.6.2.4]
- Curi_c06300: ATP-dependent DNA helicase, UvrD/REP family [K03657; EC 5.6.2.4]
- uvrD (Curi_c28020): DNA helicase UvrD [K03657; EC 5.6.2.4]
- uvrA (Curi_c20520): exinuclease ABC system, subunit A [K03701]
- uvrB (Curi_c20530): exinuclease ABC system, subunit B [K03702]
- uvrC1 (Curi_c20350): exinuclease ABC system, subunit C [K03703]
- uvrC2 (Curi_c28050): exinuclease ABC system, subunit C [K03703]
- mfd (Curi_c23830): transcription-repair-coupling factor Mfd [K03723; EC 5.6.2.4]
